Ether lipid biosynthesis in Balaenoptera acutorostrata

Class: Glycerolipid metabolism. Proteins placed by automatic annotation (unreviewed entries).

Member: alkylglycerone-phosphate synthase (EC 2.5.1.26). Genes: AGPS (A0A384ASW9)
  a long chain fatty alcohol + a 1-acylglycerone 3-phosphate = a 1-O-alkylglycerone 3-phosphate + a long-chain fatty acid + H(+) [RHEA:36171]
